Organism: Populus trichocarpa
Source: PlantGSEA

Genes (1):
Potri.014G166200

Gene list: KEGG_EXOSOME_COMPLEX_COMPONENT_RRP42
exosome complex component RRP42
